Organism: Mycolicibacterium rhodesiae. Proteins placed by automatic annotation (unreviewed entries).

Other members. Genes: pup (BST42_16925, A0A1X0ISZ0), pafA (BST42_16955, A0A1X0IT33), BST42_16920 (A0A1X0IT49), prcB (BST42_16930, A0A1X0IT92), prcA (BST42_16935, A0A1X0IU39)

Pathway: proteasomal Pup-dependent pathway (protein degradation) in Mycolicibacterium rhodesiae.
